Pathway: Fatty acid degradation - Trinickia caryophylli
KEGG pathway tcar00071
Organism: Trinickia caryophylli (Prokaryotes > Bacteria > Betaproteobacteria > Trinickia)
Genes are placed on KEGG's reference pathway by orthology. The organism may not use every step.
Class: Metabolism > Lipid metabolism

## beta-Oxidation (module M00087, complete in this genome)
1) Palmitoyl-CoA => trans-Hexadec-2-enoyl-CoA. Palmitoyl-CoA + FAD <=> trans-Hexadec-2-enoyl-CoA + FADH2 (R01279, EC 1.3.8.7, 1.3.8.8, 1.3.99.-). Catalysed by acyl-CoA dehydrogenase: U0034_25935, U0034_15530; long-chain-acyl-CoA dehydrogenase: U0034_07325; acyl-CoA dehydrogenase: U0034_18390.
2) trans-Hexadec-2-enoyl-CoA <=> (S)-3-Hydroxyhexadecanoyl-CoA. (S)-3-Hydroxyhexadecanoyl-CoA <=> trans-Hexadec-2-enoyl-CoA + H2O (R04738, EC 4.2.1.17). Catalysed by enoyl-CoA hydratase: U0034_07040.
3) (S)-3-Hydroxyhexadecanoyl-CoA <=> 3-Oxopalmitoyl-CoA. (S)-3-Hydroxyhexadecanoyl-CoA + NAD+ <=> 3-Oxopalmitoyl-CoA + NADH + H+ (R04737, EC 1.1.1.35). Catalysed by 3-hydroxyacyl-CoA dehydrogenase: U0034_00620, U0034_12575, U0034_16300.
4) 3-Oxopalmitoyl-CoA <=> Tetradecanoyl-CoA + Acetyl-CoA. Tetradecanoyl-CoA + Acetyl-CoA <=> CoA + 3-Oxopalmitoyl-CoA (R03991, EC 2.3.1.16). Catalysed by acetyl-CoA acyltransferase: U0034_12580.
5) Tetradecanoyl-CoA => trans-Tetradec-2-enoyl-CoA. Tetradecanoyl-CoA + FAD <=> trans-Tetradec-2-enoyl-CoA + FADH2 (R03990, EC 1.3.8.7, 1.3.8.8, 1.3.99.-). Catalysed by acyl-CoA dehydrogenase: U0034_25935, U0034_15530; long-chain-acyl-CoA dehydrogenase: U0034_07325; acyl-CoA dehydrogenase: U0034_18390.
6) trans-Tetradec-2-enoyl-CoA <=> (S)-3-Hydroxytetradecanoyl-CoA. (S)-3-Hydroxytetradecanoyl-CoA <=> trans-Tetradec-2-enoyl-CoA + H2O (R04740, EC 4.2.1.17). Catalysed by enoyl-CoA hydratase: U0034_07040.
7) (S)-3-Hydroxytetradecanoyl-CoA <=> 3-Oxotetradecanoyl-CoA. (S)-3-Hydroxytetradecanoyl-CoA + NAD+ <=> 3-Oxotetradecanoyl-CoA + NADH (R04739, EC 1.1.1.35). Catalysed by 3-hydroxyacyl-CoA dehydrogenase: U0034_00620, U0034_12575, U0034_16300.
8) 3-Oxotetradecanoyl-CoA <=> Lauroyl-CoA + Acetyl-CoA. Lauroyl-CoA + Acetyl-CoA <=> CoA + 3-Oxotetradecanoyl-CoA (R03858, EC 2.3.1.16). Catalysed by acetyl-CoA acyltransferase: U0034_12580.
9) Lauroyl-CoA => 2-trans-Dodecenoyl-CoA. Lauroyl-CoA + FAD <=> 2-trans-Dodecenoyl-CoA + FADH2 (R03857, EC 1.3.8.7, 1.3.8.8, 1.3.99.-). Catalysed by acyl-CoA dehydrogenase: U0034_25935, U0034_15530; long-chain-acyl-CoA dehydrogenase: U0034_07325; acyl-CoA dehydrogenase: U0034_18390.
10) 2-trans-Dodecenoyl-CoA <=> (S)-3-Hydroxydodecanoyl-CoA. (S)-3-Hydroxydodecanoyl-CoA <=> 2-trans-Dodecenoyl-CoA + H2O (R04170, EC 4.2.1.17). Catalysed by enoyl-CoA hydratase: U0034_07040.
11) (S)-3-Hydroxydodecanoyl-CoA <=> 3-Oxododecanoyl-CoA. (S)-3-Hydroxydodecanoyl-CoA + NAD+ <=> 3-Oxododecanoyl-CoA + NADH + H+ (R04741, EC 1.1.1.35). Catalysed by 3-hydroxyacyl-CoA dehydrogenase: U0034_00620, U0034_12575, U0034_16300.
12) 3-Oxododecanoyl-CoA <=> Decanoyl-CoA + Acetyl-CoA. Decanoyl-CoA + Acetyl-CoA <=> CoA + 3-Oxododecanoyl-CoA (R04742, EC 2.3.1.16). Catalysed by acetyl-CoA acyltransferase: U0034_12580.
13) Decanoyl-CoA => trans-Dec-2-enoyl-CoA. Decanoyl-CoA + FAD <=> trans-Dec-2-enoyl-CoA + FADH2 (R04754, EC 1.3.8.7, 1.3.8.8, 1.3.99.-). Catalysed by acyl-CoA dehydrogenase: U0034_25935, U0034_15530; long-chain-acyl-CoA dehydrogenase: U0034_07325; acyl-CoA dehydrogenase: U0034_18390.
14) trans-Dec-2-enoyl-CoA <=> (S)-Hydroxydecanoyl-CoA. (S)-Hydroxydecanoyl-CoA <=> trans-Dec-2-enoyl-CoA + H2O (R04744, EC 4.2.1.17). Catalysed by enoyl-CoA hydratase: U0034_07040.
15) (S)-Hydroxydecanoyl-CoA <=> 3-Oxodecanoyl-CoA. (S)-Hydroxydecanoyl-CoA + NAD+ <=> 3-Oxodecanoyl-CoA + NADH + H+ (R04743, EC 1.1.1.35). Catalysed by 3-hydroxyacyl-CoA dehydrogenase: U0034_00620, U0034_12575, U0034_16300.
16) 3-Oxodecanoyl-CoA <=> Octanoyl-CoA + Acetyl-CoA. Octanoyl-CoA + Acetyl-CoA <=> CoA + 3-Oxodecanoyl-CoA (R03778, EC 2.3.1.16). Catalysed by acetyl-CoA acyltransferase: U0034_12580.
17) Octanoyl-CoA => trans-Oct-2-enoyl-CoA. Octanoyl-CoA + FAD <=> trans-Oct-2-enoyl-CoA + FADH2 (R03777, EC 1.3.8.7, 1.3.8.8, 1.3.99.-). Catalysed by acyl-CoA dehydrogenase: U0034_25935, U0034_15530; long-chain-acyl-CoA dehydrogenase: U0034_07325; acyl-CoA dehydrogenase: U0034_18390.
18) trans-Oct-2-enoyl-CoA <=> (S)-3-Hydroxyoctanoyl-CoA. (S)-3-Hydroxyoctanoyl-CoA <=> trans-Oct-2-enoyl-CoA + H2O (R04746, EC 4.2.1.17). Catalysed by enoyl-CoA hydratase: U0034_07040.
19) (S)-3-Hydroxyoctanoyl-CoA <=> 3-Oxooctanoyl-CoA. (S)-3-Hydroxyoctanoyl-CoA + NAD+ <=> 3-Oxooctanoyl-CoA + NADH + H+ (R04745, EC 1.1.1.35). Catalysed by 3-hydroxyacyl-CoA dehydrogenase: U0034_00620, U0034_12575, U0034_16300.
20) 3-Oxooctanoyl-CoA <=> Hexanoyl-CoA + Acetyl-CoA. Hexanoyl-CoA + Acetyl-CoA <=> CoA + 3-Oxooctanoyl-CoA (R04747, EC 2.3.1.16). Catalysed by acetyl-CoA acyltransferase: U0034_12580.
21) Hexanoyl-CoA => trans-Hex-2-enoyl-CoA. Hexanoyl-CoA + FAD <=> trans-Hex-2-enoyl-CoA + FADH2 (R04751, EC 1.3.8.1, 1.3.8.7, 1.3.8.8, 1.3.99.-). Catalysed by butyryl-CoA dehydrogenase: U0034_11535; acyl-CoA dehydrogenase: U0034_25935, U0034_15530; long-chain-acyl-CoA dehydrogenase: U0034_07325; acyl-CoA dehydrogenase: U0034_18390.
22) trans-Hex-2-enoyl-CoA <=> (S)-Hydroxyhexanoyl-CoA. (S)-Hydroxyhexanoyl-CoA <=> trans-Hex-2-enoyl-CoA + H2O (R04749, EC 4.2.1.17). Catalysed by enoyl-CoA hydratase: U0034_07040.
23) (S)-Hydroxyhexanoyl-CoA <=> 3-Oxohexanoyl-CoA. (S)-Hydroxyhexanoyl-CoA + NAD+ <=> 3-Oxohexanoyl-CoA + NADH + H+ (R04748, EC 1.1.1.35). Catalysed by 3-hydroxyacyl-CoA dehydrogenase: U0034_00620, U0034_12575, U0034_16300.
24) 3-Oxohexanoyl-CoA <=> Butanoyl-CoA + Acetyl-CoA. Acetyl-CoA + Butanoyl-CoA <=> CoA + 3-Oxohexanoyl-CoA (R01177, EC 2.3.1.16, 2.3.1.9). Catalysed by acetyl-CoA C-acetyltransferase: U0034_00135, bktB (U0034_00160), U0034_11545, U0034_19050, U0034_20015; acetyl-CoA acyltransferase: U0034_12580.
25) Butanoyl-CoA => Crotonoyl-CoA. Butanoyl-CoA + FAD <=> FADH2 + Crotonoyl-CoA (R01175, EC 1.3.8.1, 1.3.8.7, 1.3.99.-). Catalysed by butyryl-CoA dehydrogenase: U0034_11535; acyl-CoA dehydrogenase: U0034_25935, U0034_15530; acyl-CoA dehydrogenase: U0034_18390.
26) Crotonoyl-CoA <=> (S)-3-Hydroxybutanoyl-CoA. (S)-3-Hydroxybutanoyl-CoA <=> Crotonoyl-CoA + H2O (R03026, EC 4.2.1.17). Catalysed by enoyl-CoA hydratase: U0034_07040.
27) (S)-3-Hydroxybutanoyl-CoA <=> Acetoacetyl-CoA. (S)-3-Hydroxybutanoyl-CoA + NAD+ <=> Acetoacetyl-CoA + NADH + H+ (R01975, EC 1.1.1.35). Catalysed by 3-hydroxyacyl-CoA dehydrogenase: U0034_00620, U0034_12575, U0034_16300.
28) Acetoacetyl-CoA <=> Acetyl-CoA. 2 Acetyl-CoA <=> CoA + Acetoacetyl-CoA (R00238, EC 2.3.1.16, 2.3.1.9). Catalysed by acetyl-CoA C-acetyltransferase: U0034_00135, bktB, U0034_11545, U0034_19050, U0034_20015; acetyl-CoA acyltransferase: U0034_12580.

## Further reactions
Hexadecanoic acid <=> Palmitoyl-CoA. ATP + Hexadecanoic acid + CoA <=> AMP + Palmitoyl-CoA + Diphosphate (R01280, EC 6.2.1.3). Catalysed by long-chain-fatty-acid---CoA ligase: U0034_07000, U0034_18385.
Glutaryl-CoA => Crotonoyl-CoA. Glutaryl-CoA + FAD <=> FADH2 + Crotonoyl-CoA + CO2 (R02487, EC 1.3.8.6). Catalysed by glutaryl-CoA dehydrogenase: U0034_05485.
Primary alcohol <=> Aldehyde. Primary alcohol + NAD+ <=> Aldehyde + NADH + H+ (R00623, EC 1.1.1.1). Catalysed by alcohol dehydrogenase: U0034_25850, U0034_28405; S-(hydroxymethyl)glutathione dehydrogenase / alcohol dehydrogenase: U0034_13485; acetaldehyde dehydrogenase / alcohol dehydrogenase: adhE (U0034_03560); alcohol dehydrogenase, propanol-preferring: U0034_00775, adhP (U0034_01175).
Aldehyde <=> Fatty acid. Aldehyde + NAD+ + H2O <=> Fatty acid + NADH + H+ (R00631, EC 1.2.1.3). Catalysed by aldehyde dehydrogenase (NAD+): U0034_01545, U0034_02410, U0034_10925, U0034_12345, U0034_12840, U0034_14575, U0034_14935, U0034_21350, U0034_00205.
Oxidized rubredoxin => Reduced rubredoxin. 2 Reduced rubredoxin + NAD+ + H+ <=> 2 Oxidized rubredoxin + NADH (R02000, EC 1.18.1.3). Catalysed by 3-phenylpropionate/trans-cinnamate dioxygenase ferredoxin reductase component: U0034_20990.

## Modules complete in this genome
beta-Oxidation, acyl-CoA synthesis (M00086)
beta-Oxidation (M00087)
